Organism: Brevirhabdus pacifica. Proteins placed by automatic annotation (unreviewed entries).

Member: phosphogluconate dehydratase (EC 4.2.1.12). Genes: edd (BV394_00965, A0A1U7DEZ8)
  6-phospho-D-gluconate = 2-dehydro-3-deoxy-6-phospho-D-gluconate + H2O [RHEA:17277]

Pathway: Entner-Doudoroff pathway (carbohydrate metabolism) in Brevirhabdus pacifica.
